A KEGG organism pathway
Organism: Psychrobacter alimentarius (Prokaryotes > Bacteria > other Gammaproteobacteria > Psychrobacter)
Projected from a reference pathway through KEGG orthologs, so not all of it need apply to this organism.

[Reaction sequence 1]
1. L-Aspartate => 4-Phospho-L-aspartate. ATP + L-Aspartate <=> ADP + 4-Phospho-L-aspartate (R00480, EC 2.7.2.4). Catalysed by aspartate kinase: A3K91_0875.
2. 4-Phospho-L-aspartate => L-Aspartate 4-semialdehyde. L-Aspartate 4-semialdehyde + Orthophosphate + NADP+ <=> 4-Phospho-L-aspartate + NADPH + H+ (R02291, EC 1.2.1.11). Catalysed by aspartate-semialdehyde dehydrogenase: A3K91_0810.
3. L-Aspartate 4-semialdehyde => (2S,4S)-4-Hydroxy-2,3,4,5-tetrahydrodipicolinate. L-Aspartate 4-semialdehyde + Pyruvate <=> (2S,4S)-4-Hydroxy-2,3,4,5-tetrahydrodipicolinate + H2O (R10147, EC 4.3.3.7). Catalysed by 4-hydroxy-tetrahydrodipicolinate synthase: A3K91_1187, A3K91_0190.
4. (2S,4S)-4-Hydroxy-2,3,4,5-tetrahydrodipicolinate => 2,3,4,5-Tetrahydrodipicolinate. 2,3,4,5-Tetrahydrodipicolinate + NAD+ + H2O <=> (2S,4S)-4-Hydroxy-2,3,4,5-tetrahydrodipicolinate + NADH + H+ (R04198, EC 1.17.1.8). Catalysed by 4-hydroxy-tetrahydrodipicolinate reductase: A3K91_0045. Alternatively: 2,3,4,5-Tetrahydrodipicolinate + NADP+ + H2O <=> (2S,4S)-4-Hydroxy-2,3,4,5-tetrahydrodipicolinate + NADPH + H+ (R04199, EC 1.17.1.8). Catalysed by 4-hydroxy-tetrahydrodipicolinate reductase: A3K91_0045.
5. 2,3,4,5-Tetrahydrodipicolinate => N-Succinyl-2-L-amino-6-oxoheptanedioate. Succinyl-CoA + 2,3,4,5-Tetrahydrodipicolinate + H2O <=> CoA + N-Succinyl-2-L-amino-6-oxoheptanedioate (R04365, EC 2.3.1.117). Catalysed by 2,3,4,5-tetrahydropyridine-2,6-dicarboxylate N-succinyltransferase: A3K91_1872.
6. N-Succinyl-2-L-amino-6-oxoheptanedioate <=> N-Succinyl-LL-2,6-diaminoheptanedioate. N-Succinyl-LL-2,6-diaminoheptanedioate + 2-Oxoglutarate <=> N-Succinyl-2-L-amino-6-oxoheptanedioate + L-Glutamate (R04475, EC 2.6.1.17). Catalysed by acetylornithine/N-succinyldiaminopimelate aminotransferase: A3K91_1398; N-succinyldiaminopimelate aminotransferase: A3K91_0500.
7. N-Succinyl-LL-2,6-diaminoheptanedioate => LL-2,6-Diaminoheptanedioate. N-Succinyl-LL-2,6-diaminoheptanedioate + H2O <=> Succinate + LL-2,6-Diaminoheptanedioate (R02734, EC 3.5.1.18). Catalysed by succinyl-diaminopimelate desuccinylase: A3K91_0639.
8. LL-2,6-Diaminoheptanedioate <=> meso-2,6-Diaminoheptanedioate (R02735, EC 5.1.1.7). Catalysed by diaminopimelate epimerase: A3K91_0255.
9. meso-2,6-Diaminoheptanedioate => L-Lysine. meso-2,6-Diaminoheptanedioate <=> L-Lysine + CO2 (R00451, EC 4.1.1.20). Catalysed by diaminopimelate decarboxylase: A3K91_0254.

[Further reactions]
meso-2,6-Diaminoheptanedioate => UDP-N-acetylmuramoyl-L-alanyl-gamma-D-glutamyl-meso-2,6-diaminopimelate. ATP + UDP-N-acetylmuramoyl-L-alanyl-D-glutamate + meso-2,6-Diaminoheptanedioate <=> ADP + Orthophosphate + UDP-N-acetylmuramoyl-L-alanyl-gamma-D-glutamyl-meso-2,6-diaminopimelate (R02788, EC 6.3.2.13). Catalysed by UDP-N-acetylmuramoyl-L-alanyl-D-glutamate--2,6-diaminopimelate ligase: A3K91_2620.
UDP-N-acetylmuramoyl-L-alanyl-gamma-D-glutamyl-meso-2,6-diaminopimelate => UDP-N-acetylmuramoyl-L-alanyl-D-glutamyl-6-carboxy-L-lysyl-D-alanyl-D-alanine. ATP + UDP-N-acetylmuramoyl-L-alanyl-gamma-D-glutamyl-meso-2,6-diaminopimelate + D-Alanyl-D-alanine <=> ADP + Orthophosphate + UDP-N-acetylmuramoyl-L-alanyl-D-glutamyl-6-carboxy-L-lysyl-D-alanyl-D-alanine (R04617, EC 6.3.2.10). Catalysed by UDP-N-acetylmuramoyl-tripeptide--D-alanyl-D-alanine ligase: A3K91_2619.
L-Homoserine <=> L-Aspartate 4-semialdehyde. L-Homoserine + NAD+ <=> L-Aspartate 4-semialdehyde + NADH + H+ (R01773, EC 1.1.1.3). Catalysed by homoserine dehydrogenase: A3K91_0325.
L-Homoserine <=> L-Aspartate 4-semialdehyde. L-Homoserine + NADP+ <=> L-Aspartate 4-semialdehyde + NADPH + H+ (R01775, EC 1.1.1.3). Catalysed by homoserine dehydrogenase: A3K91_0325.

Name of this pathway: Lysine biosynthesis - Psychrobacter alimentarius
KEGG pathway pali00300
Class: Metabolism > Amino acid metabolism

[Modules complete in this genome]
Lysine biosynthesis, succinyl-DAP pathway, aspartate => lysine (M00016)
